CDP-diacylglycerol biosynthesis in Anabaenopsis circularis NIES-21

Class: Phospholipid metabolism. Proteins placed by automatic annotation (unreviewed entries).

Sub-pathway: CDP-diacylglycerol from sn-glycerol 3-phosphate
Step 3 of 3: phosphatidate cytidylyltransferase (EC 2.7.7.41). Genes: NIES21_24680 (A0A1Z4GGY4)
  a 1,2-diacyl-sn-glycero-3-phosphate + CTP + H(+) = a CDP-1,2-diacyl-sn-glycerol + diphosphate [RHEA:16229]
